chitin degradation II (Vibrio)

Organism: Zea mays NC350
Source: MaizeGDB_E2P2_NC350 E2P2 pathway table (computationally predicted pathway/genome database)

Identifier: PWY-6902
Pathway class: Chitin Degradation; Glycan Pathways
Evidence in the reference record: computational

Summary (from the reference record of this pathway):
General Background Chitin is the second most abundant biologically produced polymer (cellulose is the most abundant). Chitin is found in the cell walls of fungi, yeast and green algae, as well as the exoskeletons of crustaceans (including planktonic types) and insects. In the marine environment chitin is an abundant polysaccharide that is a source of carbon and nitrogen for marine organisms. Its degradation by several genera of marine chitinolytic bacteria is part of the cycling of nutrients in ocean water. In addition to ocean water, chitinase genes have been identified in bacteria from freshwater and saline lakes, estuaries, and soil. Within bacteria, the ability to degrade chitin appears to be limited to the Proteobacteria, Bacteroidetes, Actinobacteria and Firmicutes (in [PMID 17933912] and reviewed in [PMID 21607543]). Some bacterial species have been shown to contain multiple chitinase genes to efficiently utilize different forms of chitin and some of its by-products [PMID 16535505]. Chitin degradation is also important in the terrestrial environment where it is degraded by chitinolytic enzymes in plants, fungi, insects and mammals, as well as other bacteria. The pathway shown here is the beginning of the chitin catabolic pathway as studied in the family Vibrionaceae (the later part of the pathway is described in chitin derivatives degradation. However, since the enzymes EC 3.2.1.14, chitinase and EC 3.2.1.52, β-N-acetylhexosaminidase are also found in many other organisms, this segment of the pathway is potentially present in a wide taxonomic range. About This Pathway The chitin catabolic pathway has been studied in species of the genus Vibrio [PMID 1761533, 11850417, 17933912, 19553519]. The proposed pathway shown here for Vibrio cholerae and Vibrio furnissii involves a core set of genes that appear to be conserved in members of the family Vibrionaceae. The predicted gene functions are based on a combination of biochemical evidence in Vibrio species, microarray expression data, experimental evidence, and bioinformatic predictions [PMID 17933912]. Overall, chitin utilization is a highly complex process that has been divided into several stages (sensing, attachment, extracellular degradation, uptake and catabolism) and involves many genes [PMID 14699052, 14983042]. The overall pathway spans the extracellular space, periplasm, and cytosol. This pathway shows reactions that can occur in the extracellular space and periplasm, as proposed and summarized in [PMID 17933912]. The cytosolic reactions are shown in pathway chitin derivatives degradation as indicated by the pathway link. Several extracellular chitinases break down the chitin polymer into chitodextrins greater than two residues in length (N-acetyl-D-glucosamine oligosaccharides, GlcNAcn) [PMID 9791107, 14983042, 16535505]. These oligosaccharides are transported into the periplasm via a specific outer membrane known as chitoporin [PMID 10913115]. Any GlcNAc monomers (N-acetyl-D-glucosamine) or GlcNAc dimers (N,N'-diacetylchitobiose) are believed to enter via nonspecific outer membrane porins (not shown) [PMID 17933912]. In the periplasm, chitodextrinases [PMID 8969204] and β-N-acetylglucosaminidases [PMID 8969205] degrade the GlcNAc oligosaccharides to monomers and dimers. The dimer (N,N'-diacetylchitobiose) is transported across the inner membrane into the cytosol by an ABC-type transporter (as shown in pathway chitin derivatives degradation) [PMID 14699052, 8969203, 17933912]. The monomer (N-acetyl-D-glucosamine) can be transported across the inner membrane into the cytosol with concomitant phosphorylation to N-acetyl-D-glucosamine 6-phosphate by a PTSGlcNAc transporter (as shown in pathway chitin derivatives degradation) [PMID 8969209, 14699052, 17933912]. The Vibrio furnissii GlcNAc/Glc PTS permease has been partially characterized [PMID 8969209]. Although not shown in this pathway, it has been suggested that because some forms of natural chitin can contain deacetylated residues (see chitin deacetylase and [PMID 16878976]) partially deacetylated chitooligosaccharides might also be found in the periplasm ([PMID 17933912]). For example, the disaccharide GlcNAc-GlcN (N-acetyl-β-D-glucosaminyl-(1→4)-D-glucosamine) was proposed to be catabolized in the periplasm by a deacetylase (VC1280) [PMID 17933912]. However, the VC1280 enzyme (see chitin oligosaccharide deacetylase) was shown by [PMID 17884842] to be secreted into the extracellular medium. It was specific for the penultimate GlcNAc moiety at the nonreducing end of chitooligosaccharides, but its action on substrate GlcNAc-GlcN was not experimentally tested. If the proposed product (GlcN)2 (chitobiose) is present in the periplasm, it could undergo PTS transport into the cytosol with concomitant phosphorylation [PMID 14983042, 17933912] as shown in pathway chitin derivatives degradation. Some other Vibrio species such as Vibrio parahaemolyticus and Vibrio alginolyticus, contain a gene that encodes an extracellular chitin disaccharide deacetylase, EC 3.5.1.105 (see chitin oligosaccharide deacetylase and chitin disaccharide deacetylase for these organisms, respectively). These enzymes hydrolyze the acetamide bond at the reducing end residue of N,N'-diacetylchitobiose (the major hydrolysis product of extracellular chitinase) to produce extracellular GlcNAc-GlcN (N-acetyl-β-D-glucosaminyl-(1→4)-D-glucosamine). This latter compound has been shown in Vibrio parahaemolyticus to be a specific inducer of chitinolytic enzyme synthesis and also a chemotactic attractant in these organisms [PMID 19553519, 21575022]. Carnivorous Plants A few plants have specialized their physiology to consume and digest insects as a source of nutrients [PMID 20009546]. Several species of carnivorous plants are known, including Nepenthes, popularly known as the pitcher plant. These plants produce pitchers, specialized morphological adaptations geared to trap, retain and digest insects [PMID 21135573]. The pitchers contain a highly acidic fluid rich in digestive enzymes. Studies have shown that when a prey is trapped the pH in the pitcher fluid drops due to the activity of proton pumps [PMID 11525511]. Several enzymes have been reported in the pitcher fluid, including β-D-xylosidase, β-1,3-glucanase and chitinases. The chitinases are essential for the degradation of the hard chitin exteriors of the insect prey [PMID 18183948].

Steps:
1. chitin + H2O => 2 chitodextrin (EC 3.2.1.14; 3.2.1.14-RXN)
   enzyme: chitinase, encoded by Zm00036ab002860, Zm00036ab002870, Zm00036ab022760, Zm00036ab022800, Zm00036ab049530, Zm00036ab049540, Zm00036ab080990, Zm00036ab081000, Zm00036ab081010, Zm00036ab102540, Zm00036ab139520, Zm00036ab151070, Zm00036ab151090, Zm00036ab151100, Zm00036ab151110, Zm00036ab151120, Zm00036ab155340, Zm00036ab161990, Zm00036ab173560, Zm00036ab175340, Zm00036ab179850, Zm00036ab234260, Zm00036ab234270, Zm00036ab252540, Zm00036ab256830, Zm00036ab280830, Zm00036ab280840, Zm00036ab314730, Zm00036ab314740, Zm00036ab342620, Zm00036ab351150, Zm00036ab357120, Zm00036ab365780, Zm00036ab380080, Zm00036ab433640, Zm00036ab438190
2. a chitodextrin [out] => a chitodextrin [in] (TRANS-RXN-323)
   no enzyme is linked to this step in the database
3. a chitodextrin + n H2O => n N,N'-diacetylchitobiose + N,N',N''-triacetylchitotriose (EC 3.2.1.202; RXN-12623)
   no enzyme is linked to this step in the database
4. N,N',N''-triacetylchitotriose + H2O => N,N'-diacetylchitobiose + N-acetyl-D-glucosamine (EC 3.2.1.52; RXN-12626)
   no enzyme is linked to this step in the database
5. N,N'-diacetylchitobiose + H2O => 2 N-acetyl-D-glucosamine (EC 3.2.1.52; RXN-12625)
   enzyme: beta-N-acetylhexosaminidase, encoded by Zm00036ab009420, Zm00036ab111000, Zm00036ab274640, Zm00036ab297190, Zm00036ab335300, Zm00036ab376920
   follows step 3

Genes (42): Zm00036ab002860, Zm00036ab002870, Zm00036ab022760, Zm00036ab022800, Zm00036ab049530, Zm00036ab049540, Zm00036ab080990, Zm00036ab081000, Zm00036ab081010, Zm00036ab102540, Zm00036ab139520, Zm00036ab151070, Zm00036ab151090, Zm00036ab151100, Zm00036ab151110, Zm00036ab151120, Zm00036ab155340, Zm00036ab161990, Zm00036ab173560, Zm00036ab175340, Zm00036ab179850, Zm00036ab234260, Zm00036ab234270, Zm00036ab252540, Zm00036ab256830, Zm00036ab280830, Zm00036ab280840, Zm00036ab314730, Zm00036ab314740, Zm00036ab342620, Zm00036ab351150, Zm00036ab357120, Zm00036ab365780, Zm00036ab380080, Zm00036ab433640, Zm00036ab438190, Zm00036ab009420, Zm00036ab111000, Zm00036ab274640, Zm00036ab297190, Zm00036ab335300, Zm00036ab376920
